Clusters of the STRING functional association network
Organism: Tannerella forsythia
Each line gives the genes, then the name.

BFO_0014 (Putative lipoprotein); BFO_0015 (Iron chelate uptake ABC transporter, FeCT family, permease protein); BFO_0016 (ABC transporter, ATP-binding protein); BFO_1892 (Putative vitamin B12 import system permease protein BtuC); BFO_3285 (Putative lipoprotein) -> Periplasmic binding protein, and ABC transporter, permease protein, BtuC-like
BFO_0349 (Hypothetical protein); BFO_2638 (Hypothetical protein); BFO_2639 (TonB-dependent receptor); BFO_2640 (Identified by match to protein family HMM PF07676); BFO_2641 (Hypothetical protein) -> Mixed, incl. Cellular ion homeostasis, and Protein import
BFO_0525 (Identified by match to protein family HMM PF01637); BFO_2069 (Identified by match to protein family HMM PF09633); BFO_2070 (Flavodoxin); BFO_2071 (Hypothetical protein); BFO_2072 (Hypothetical protein); BFO_2073 (Transporter, MotA/TolQ/ExbB proton channel family protein); BFO_2074 (Putative membrane protein); BFO_2075 (CobN/magnesium chelatase domain protein); BFO_2076 (Putative TonB-dependent hemin utilization receptor HmuR); BFO_2077 (Outer membrane porin BtuB family protein); BFO_2078 (Putative lipoprotein); BFO_2079 (Hypothetical protein); BFO_2098 (ABC transporter, ATP-binding protein); BFO_2099 (Putative membrane protein); BFO_2100 (Hypothetical protein); BFO_2101 (Hypothetical protein); BFO_2102 (PepSY domain protein); BFO_2940 (Hypothetical protein) -> Mostly uncharacterized, incl. TonB-dependent receptor-like, and Flavodoxin, conserved site
BFO_2069 (Identified by match to protein family HMM PF09633); BFO_2070 (Flavodoxin); BFO_2071 (Hypothetical protein); BFO_2072 (Hypothetical protein); BFO_2073 (Transporter, MotA/TolQ/ExbB proton channel family protein); BFO_2074 (Putative membrane protein); BFO_2075 (CobN/magnesium chelatase domain protein); BFO_2076 (Putative TonB-dependent hemin utilization receptor HmuR); BFO_2077 (Outer membrane porin BtuB family protein); BFO_2078 (Putative lipoprotein); BFO_2079 (Hypothetical protein) -> Mostly uncharacterized, incl. Flavodoxin, conserved site, and MotA/TolQ/ExbB proton channel
BFO_2072 (Hypothetical protein); BFO_2073 (Transporter, MotA/TolQ/ExbB proton channel family protein); BFO_2074 (Putative membrane protein); BFO_2075 (CobN/magnesium chelatase domain protein); BFO_2076 (Putative TonB-dependent hemin utilization receptor HmuR) -> Mixed, incl. MotA/TolQ/ExbB proton channel, and Ligase activity, forming nitrogen-metal bonds
BFO_2098 (ABC transporter, ATP-binding protein); BFO_2099 (Putative membrane protein); BFO_2100 (Hypothetical protein); BFO_2101 (Hypothetical protein); BFO_2102 (PepSY domain protein) -> ABC transporter-like, ATP-binding domain, and Transmembrane helix
cobB (Cobyrinic acid a,c-diamide synthase); BFO_0479 (Putative bifunctional adenosylcobalamin biosynthesis protein CobU); cobC (Alpha-ribazole phosphatase); cobS (Cobalamin-5-phosphate synthase); cobT (Nicotinate-nucleotide--dimethylbenzimidazole phosphoribosyltransferase); BFO_1320 (ATP:cob(I)alamin adenosyltransferase); BFO_1395 (Putative precorrin-2 C(20)-methyltransferase); cobD (Cobalamin biosynthesis protein CobD); cobQ (Cobyric acid synthase CobQ); BFO_1845 (Putative threonine-phosphate decarboxylase); BFO_2211 (PepSY domain protein); BFO_2212 (Hypothetical protein); BFO_2213 (TonB-dependent siderophore receptor); BFO_2214 (Putative sirohydrochlorin cobaltochelatase); BFO_2215 (PepSY domain protein); BFO_2216 (Putative lipoprotein); BFO_2217 (TonB-dependent receptor); pbuG (Guanine/hypoxanthine permease PbuG); BFO_2774 (Hypothetical protein); BFO_2775 (Glycosyl hydrolase family 16); BFO_2776 (Hypothetical protein); BFO_2777 (Arylsulfatase); BFO_2778 (Hypothetical protein); BFO_2779 (ATP:cob(I)alamin adenosyltransferase); cobJ (precorrin-3B C(17)-methyltransferase); cbiE (Precorrin-6y C5,15-methyltransferase (decarboxylating), CbiE subunit); cobM (Precorrin-4 C(11)-methyltransferase); cbiD (Cobalamin biosynthesis protein CbiD) -> Cobalamin metabolic process, and PepSY-associated TM region
cobB (Cobyrinic acid a,c-diamide synthase); BFO_0479 (Putative bifunctional adenosylcobalamin biosynthesis protein CobU); cobC (Alpha-ribazole phosphatase); cobS (Cobalamin-5-phosphate synthase); cobT (Nicotinate-nucleotide--dimethylbenzimidazole phosphoribosyltransferase); BFO_1320 (ATP:cob(I)alamin adenosyltransferase); BFO_1395 (Putative precorrin-2 C(20)-methyltransferase); cobD (Cobalamin biosynthesis protein CobD); cobQ (Cobyric acid synthase CobQ); BFO_1845 (Putative threonine-phosphate decarboxylase); BFO_2214 (Putative sirohydrochlorin cobaltochelatase); pbuG (Guanine/hypoxanthine permease PbuG); BFO_2774 (Hypothetical protein); BFO_2775 (Glycosyl hydrolase family 16); BFO_2776 (Hypothetical protein); BFO_2777 (Arylsulfatase); BFO_2778 (Hypothetical protein); BFO_2779 (ATP:cob(I)alamin adenosyltransferase); cobJ (precorrin-3B C(17)-methyltransferase); cbiE (Precorrin-6y C5,15-methyltransferase (decarboxylating), CbiE subunit); cobM (Precorrin-4 C(11)-methyltransferase); cbiD (Cobalamin biosynthesis protein CbiD) -> Cobalamin metabolic process, and Permease family
cobB (Cobyrinic acid a,c-diamide synthase); BFO_0479 (Putative bifunctional adenosylcobalamin biosynthesis protein CobU); cobC (Alpha-ribazole phosphatase); cobS (Cobalamin-5-phosphate synthase); cobT (Nicotinate-nucleotide--dimethylbenzimidazole phosphoribosyltransferase); BFO_1320 (ATP:cob(I)alamin adenosyltransferase); BFO_1395 (Putative precorrin-2 C(20)-methyltransferase); cobD (Cobalamin biosynthesis protein CobD); cobQ (Cobyric acid synthase CobQ); BFO_1845 (Putative threonine-phosphate decarboxylase); BFO_2214 (Putative sirohydrochlorin cobaltochelatase); BFO_2779 (ATP:cob(I)alamin adenosyltransferase); cobJ (precorrin-3B C(17)-methyltransferase); cbiE (Precorrin-6y C5,15-methyltransferase (decarboxylating), CbiE subunit); cobM (Precorrin-4 C(11)-methyltransferase); cbiD (Cobalamin biosynthesis protein CbiD) -> Cobalamin metabolic process
cobB (Cobyrinic acid a,c-diamide synthase); BFO_1395 (Putative precorrin-2 C(20)-methyltransferase); cobD (Cobalamin biosynthesis protein CobD); cobQ (Cobyric acid synthase CobQ); BFO_1845 (Putative threonine-phosphate decarboxylase); BFO_2214 (Putative sirohydrochlorin cobaltochelatase); cobJ (precorrin-3B C(17)-methyltransferase); cbiE (Precorrin-6y C5,15-methyltransferase (decarboxylating), CbiE subunit); cobM (Precorrin-4 C(11)-methyltransferase); cbiD (Cobalamin biosynthesis protein CbiD) -> Cobalamin metabolic process
BFO_1395 (Putative precorrin-2 C(20)-methyltransferase); cobJ (precorrin-3B C(17)-methyltransferase); cbiE (Precorrin-6y C5,15-methyltransferase (decarboxylating), CbiE subunit); cobM (Precorrin-4 C(11)-methyltransferase); cbiD (Cobalamin biosynthesis protein CbiD) -> Tetrapyrrole methylase
pbuG (Guanine/hypoxanthine permease PbuG); BFO_2774 (Hypothetical protein); BFO_2775 (Glycosyl hydrolase family 16); BFO_2776 (Hypothetical protein); BFO_2777 (Arylsulfatase) -> Mixed, incl. Permease family, and Glycosyl hydrolases family 16
BFO_2211 (PepSY domain protein); BFO_2212 (Hypothetical protein); BFO_2213 (TonB-dependent siderophore receptor); BFO_2215 (PepSY domain protein); BFO_2216 (Putative lipoprotein); BFO_2217 (TonB-dependent receptor) -> Mixed, incl. PepSY-associated TM region, and Siderophore transport
BFO_0417 (Hypothetical protein); BFO_0418 (TonB-dependent receptor plug domain protein); BFO_0419 (Putative lipoprotein); BFO_0420 (Hypothetical protein); BFO_0421 (Hypothetical protein) -> Mixed, incl. TonB-dependent receptor-like, and Lipoprotein
BFO_0002 (Efflux ABC transporter, permease protein); BFO_0149 (Efflux ABC transporter, permease protein); BFO_0151 (Efflux ABC transporter, permease protein); BFO_0152 (ABC transporter, ATP-binding protein); BFO_0153 (Efflux ABC transporter, permease protein); BFO_0156 (Efflux transporter, RND family, MFP subunit); BFO_0157 (Hypothetical protein); BFO_0158 (Outer membrane efflux protein); BFO_0159 (Divergent AAA domain protein); BFO_0160 (Sigma-54 interaction domain protein); BFO_0161 (ATPase/histidine kinase/DNA gyrase B/HSP90 domain protein); BFO_0459 (Outer membrane efflux protein); BFO_0461 (Efflux transporter, RND family, MFP subunit); BFO_0462 (Efflux ABC transporter, permease protein); BFO_0463 (Efflux ABC transporter, permease protein); BFO_0464 (ABC transporter, ATP-binding protein); BFO_0465 (Hypothetical protein); lolD (ABC transporter, ATP-binding protein); BFO_0808 (Putative membrane protein); BFO_0809 (ABC transporter, ATP-binding protein); BFO_0810 (Identified by match to protein family HMM PF00873); BFO_0811 (Efflux transporter, RND family, MFP subunit); BFO_0812 (Outer membrane efflux protein); BFO_0813 (Putative membrane protein); BFO_0814 (ABC transporter, ATP-binding protein); BFO_0817 (Hypothetical protein); BFO_0818 (Hypothetical protein); BFO_0865 (Hypothetical protein); BFO_0866 (Efflux ABC transporter, permease protein); BFO_1288 (Outer membrane efflux protein); BFO_1994 (Hypothetical protein); BFO_2299 (Efflux ABC transporter, permease protein); BFO_2300 (Efflux transporter, RND family, MFP subunit); BFO_2786 (Hypothetical protein); BFO_2787 (Hypothetical protein); BFO_2788 (Putative lipoprotein); BFO_2789 (Hypothetical protein); BFO_2790 (Identified by match to protein family HMM PF00873); BFO_2791 (Efflux transporter, RND family, MFP subunit); BFO_2792 (Outer membrane efflux protein); BFO_2793 (Transcriptional regulator, AraC family); BFO_3052 (Efflux ABC transporter, permease protein) -> Mixed, incl. MacB-like periplasmic core domain, and Outer membrane efflux protein
BFO_0002 (Efflux ABC transporter, permease protein); BFO_0149 (Efflux ABC transporter, permease protein); BFO_0151 (Efflux ABC transporter, permease protein); BFO_0152 (ABC transporter, ATP-binding protein); BFO_0153 (Efflux ABC transporter, permease protein); BFO_0156 (Efflux transporter, RND family, MFP subunit); BFO_0157 (Hypothetical protein); BFO_0158 (Outer membrane efflux protein); BFO_0159 (Divergent AAA domain protein); BFO_0160 (Sigma-54 interaction domain protein); BFO_0161 (ATPase/histidine kinase/DNA gyrase B/HSP90 domain protein); BFO_0459 (Outer membrane efflux protein); BFO_0461 (Efflux transporter, RND family, MFP subunit); BFO_0462 (Efflux ABC transporter, permease protein); BFO_0463 (Efflux ABC transporter, permease protein); BFO_0464 (ABC transporter, ATP-binding protein); BFO_0465 (Hypothetical protein); lolD (ABC transporter, ATP-binding protein); BFO_0808 (Putative membrane protein); BFO_0809 (ABC transporter, ATP-binding protein); BFO_0810 (Identified by match to protein family HMM PF00873); BFO_0811 (Efflux transporter, RND family, MFP subunit); BFO_0812 (Outer membrane efflux protein); BFO_0813 (Putative membrane protein); BFO_0814 (ABC transporter, ATP-binding protein); BFO_0817 (Hypothetical protein); BFO_0818 (Hypothetical protein); BFO_0865 (Hypothetical protein); BFO_0866 (Efflux ABC transporter, permease protein); BFO_1288 (Outer membrane efflux protein); BFO_1994 (Hypothetical protein); BFO_2299 (Efflux ABC transporter, permease protein); BFO_2300 (Efflux transporter, RND family, MFP subunit); BFO_2792 (Outer membrane efflux protein); BFO_3052 (Efflux ABC transporter, permease protein) -> Mixed, incl. MacB-like periplasmic core domain, and Outer membrane efflux protein
BFO_0002 (Efflux ABC transporter, permease protein); BFO_0149 (Efflux ABC transporter, permease protein); BFO_0151 (Efflux ABC transporter, permease protein); BFO_0152 (ABC transporter, ATP-binding protein); BFO_0153 (Efflux ABC transporter, permease protein); BFO_0156 (Efflux transporter, RND family, MFP subunit); BFO_0157 (Hypothetical protein); BFO_0158 (Outer membrane efflux protein); BFO_0159 (Divergent AAA domain protein); BFO_0160 (Sigma-54 interaction domain protein); BFO_0161 (ATPase/histidine kinase/DNA gyrase B/HSP90 domain protein); BFO_0459 (Outer membrane efflux protein); BFO_0461 (Efflux transporter, RND family, MFP subunit); BFO_0462 (Efflux ABC transporter, permease protein); BFO_0463 (Efflux ABC transporter, permease protein); BFO_0464 (ABC transporter, ATP-binding protein); BFO_0465 (Hypothetical protein); lolD (ABC transporter, ATP-binding protein); BFO_0865 (Hypothetical protein); BFO_0866 (Efflux ABC transporter, permease protein); BFO_1288 (Outer membrane efflux protein); BFO_1994 (Hypothetical protein); BFO_2299 (Efflux ABC transporter, permease protein); BFO_2300 (Efflux transporter, RND family, MFP subunit); BFO_2792 (Outer membrane efflux protein); BFO_3052 (Efflux ABC transporter, permease protein) -> Mixed, incl. MacB-like periplasmic core domain, and Outer membrane efflux protein
BFO_0002 (Efflux ABC transporter, permease protein); BFO_0149 (Efflux ABC transporter, permease protein); BFO_0151 (Efflux ABC transporter, permease protein); BFO_0153 (Efflux ABC transporter, permease protein); BFO_0156 (Efflux transporter, RND family, MFP subunit); BFO_0158 (Outer membrane efflux protein); BFO_0159 (Divergent AAA domain protein); BFO_0160 (Sigma-54 interaction domain protein); BFO_0161 (ATPase/histidine kinase/DNA gyrase B/HSP90 domain protein); BFO_1994 (Hypothetical protein) -> Mixed, incl. MacB-like periplasmic core domain, and Membrane fusion protein, biotin-lipoyl like domain
BFO_0149 (Efflux ABC transporter, permease protein); BFO_0151 (Efflux ABC transporter, permease protein); BFO_0153 (Efflux ABC transporter, permease protein); BFO_0156 (Efflux transporter, RND family, MFP subunit); BFO_0158 (Outer membrane efflux protein) -> FtsX-like permease family, and Membrane fusion protein, biotin-lipoyl like domain
BFO_0119 (Pseudouridylate synthase); BFO_0137 (Pseudouridine synthase, RluA family); der (Ribosome biogenesis GTPase Der); era (Ribosome biogenesis GTPase Era); ysxC (Ribosome biogenesis GTP-binding protein YsxC); BFO_0510 (Hypothetical protein); trmE (tRNA modification GTPase TrmE); rnr (Ribonuclease R); BFO_0828 (RNA methyltransferase, TrmH family); gidA (tRNA uridine 5-carboxymethylaminomethyl modification enzyme GidA); ksgA (Dimethyladenosine transferase); trmU (tRNA (5-methylaminomethyl-2-thiouridylate)-methyltransferase); BFO_1879 (Peptidyl-prolyl cis-trans isomerase, cyclophilin-type); BFO_1880 (RNA methyltransferase, TrmH family); cgtA (Obg family GTPase CgtA); BFO_2172 (Pseudouridine synthase, RluA family); rsfS (Iojap-like protein); BFO_2829 (Putative DEAD-box ATP-dependent RNA helicase CshA); rmsG (16S rRNA (guanine(527)-N(7))-methyltransferase); BFO_3340 (3'-5' exonuclease) -> GTP binding domain, and RNA modification
BFO_0152 (ABC transporter, ATP-binding protein); BFO_0459 (Outer membrane efflux protein); BFO_0461 (Efflux transporter, RND family, MFP subunit); BFO_0462 (Efflux ABC transporter, permease protein); BFO_0463 (Efflux ABC transporter, permease protein); BFO_0464 (ABC transporter, ATP-binding protein); BFO_0465 (Hypothetical protein); BFO_1288 (Outer membrane efflux protein); BFO_2299 (Efflux ABC transporter, permease protein); BFO_2300 (Efflux transporter, RND family, MFP subunit); BFO_2792 (Outer membrane efflux protein) -> Mixed, incl. Outer membrane efflux protein, and MacB, ATP-binding domain
BFO_0461 (Efflux transporter, RND family, MFP subunit); BFO_0462 (Efflux ABC transporter, permease protein); BFO_0463 (Efflux ABC transporter, permease protein); BFO_0464 (ABC transporter, ATP-binding protein); BFO_0465 (Hypothetical protein) -> FtsX-like permease family, and MacB, ATP-binding domain
BFO_0137 (Pseudouridine synthase, RluA family); ysxC (Ribosome biogenesis GTP-binding protein YsxC); BFO_0510 (Hypothetical protein); trmE (tRNA modification GTPase TrmE); BFO_0828 (RNA methyltransferase, TrmH family); gidA (tRNA uridine 5-carboxymethylaminomethyl modification enzyme GidA); trmU (tRNA (5-methylaminomethyl-2-thiouridylate)-methyltransferase); BFO_1879 (Peptidyl-prolyl cis-trans isomerase, cyclophilin-type); BFO_1880 (RNA methyltransferase, TrmH family); cgtA (Obg family GTPase CgtA); BFO_2172 (Pseudouridine synthase, RluA family); rsfS (Iojap-like protein); BFO_2829 (Putative DEAD-box ATP-dependent RNA helicase CshA); rmsG (16S rRNA (guanine(527)-N(7))-methyltransferase) -> RNA modification, and GTP binding domain
BFO_0808 (Putative membrane protein); BFO_0809 (ABC transporter, ATP-binding protein); BFO_0810 (Identified by match to protein family HMM PF00873); BFO_0811 (Efflux transporter, RND family, MFP subunit); BFO_0812 (Outer membrane efflux protein) -> Multidrug efflux transporter AcrB TolC docking domain, DN/DC subdomains, and RND efflux pump, membrane fusion protein
BFO_0137 (Pseudouridine synthase, RluA family); BFO_0828 (RNA methyltransferase, TrmH family); BFO_1879 (Peptidyl-prolyl cis-trans isomerase, cyclophilin-type); BFO_1880 (RNA methyltransferase, TrmH family); cgtA (Obg family GTPase CgtA); BFO_2172 (Pseudouridine synthase, RluA family); rsfS (Iojap-like protein); BFO_2829 (Putative DEAD-box ATP-dependent RNA helicase CshA) -> Mixed, incl. SpoU rRNA Methylase family, and RNA pseudouridylate synthase
BFO_2788 (Putative lipoprotein); BFO_2789 (Hypothetical protein); BFO_2790 (Identified by match to protein family HMM PF00873); BFO_2791 (Efflux transporter, RND family, MFP subunit); BFO_2793 (Transcriptional regulator, AraC family) -> Mixed, incl. Enzyme regulator activity, and RND efflux pump, membrane fusion protein
BFO_2260 (Transcriptional regulator, TetR family); BFO_2261 (Hypothetical protein); BFO_2262 (Hypothetical protein); BFO_2263 (ABC transporter, ATP-binding protein); BFO_2264 (ABC transporter, ATP-binding protein); BFO_2265 (ABC-2 type transporter); BFO_2266 (ABC-2 type transporter); BFO_2267 (Hypothetical protein); menG (Ubiquinone/menaquinone biosynthesis methyltransferase); BFO_3094 (Hypothetical protein); BFO_3095 (Hypothetical protein); BFO_3096 (Hypothetical protein); BFO_3097 (Hypothetical protein); BFO_3098 (Identified by match to protein family HMM PF03901); lepB_5 (Signal peptidase I); BFO_3100 (Putative lipid A export ATP-binding/permease protein MsbA); BFO_3102 (Outer membrane efflux protein); BFO_3103 (Auxiliary transport protein, membrane fusion protein (MFP) family prot); BFO_3104 (ABC-2 type transporter); BFO_3105 (Putative membrane protein); menA (1,4-dihydroxy-2-naphthoate octaprenyltransferase) -> Mixed, incl. Transporter complex, and Menaquinone biosynthesis
BFO_2260 (Transcriptional regulator, TetR family); BFO_2261 (Hypothetical protein); BFO_2262 (Hypothetical protein); BFO_2263 (ABC transporter, ATP-binding protein); BFO_2264 (ABC transporter, ATP-binding protein); BFO_2265 (ABC-2 type transporter); BFO_2266 (ABC-2 type transporter); BFO_2267 (Hypothetical protein); menG (Ubiquinone/menaquinone biosynthesis methyltransferase); BFO_3102 (Outer membrane efflux protein); BFO_3103 (Auxiliary transport protein, membrane fusion protein (MFP) family prot); BFO_3104 (ABC-2 type transporter); BFO_3105 (Putative membrane protein); menA (1,4-dihydroxy-2-naphthoate octaprenyltransferase) -> Mixed, incl. Transporter complex, and Menaquinone biosynthesis
BFO_2262 (Hypothetical protein); BFO_2263 (ABC transporter, ATP-binding protein); BFO_2264 (ABC transporter, ATP-binding protein); BFO_2265 (ABC-2 type transporter); BFO_2266 (ABC-2 type transporter) -> ABC-2 transporter, and HlyD family secretion protein
menG (Ubiquinone/menaquinone biosynthesis methyltransferase); BFO_3102 (Outer membrane efflux protein); BFO_3103 (Auxiliary transport protein, membrane fusion protein (MFP) family prot); BFO_3104 (ABC-2 type transporter); BFO_3105 (Putative membrane protein); menA (1,4-dihydroxy-2-naphthoate octaprenyltransferase) -> Menaquinone biosynthesis, and Transporter complex
BFO_3096 (Hypothetical protein); BFO_3097 (Hypothetical protein); BFO_3098 (Identified by match to protein family HMM PF03901); lepB_5 (Signal peptidase I); BFO_3100 (Putative lipid A export ATP-binding/permease protein MsbA) -> Mixed, incl. Protein glycosylation, and Peptidase S26
BFO_3129 (Putative lipoprotein); ilvE (Branched-chain-amino-acid transaminase); BFO_3131 (SPFH/Band 7/PHB domain protein); BFO_3132 (Identified by match to protein family HMM PF00903); BFO_3133 (Hypothetical protein); BFO_3134 (Hypothetical protein); BFO_3135 (Putative lipoprotein); BFO_3136 (TrkA C-terminal domain protein); BFO_3137 (Hypothetical protein); BFO_3138 (Hypothetical protein); BFO_3139 (CDP-alcohol phosphatidyltransferase); BFO_3140 (Haloacid dehalogenase-like hydrolase); BFO_3141 (Hypothetical protein); BFO_3142 (Efflux transporter, RND family, MFP subunit); BFO_3143 (Heavy metal efflux pump, CzcA family); BFO_3144 (Outer membrane efflux protein) -> Mostly uncharacterized, incl. Enzyme binding, and Nucleotidyl transferase
BFO_3134 (Hypothetical protein); BFO_3135 (Putative lipoprotein); BFO_3136 (TrkA C-terminal domain protein); BFO_3137 (Hypothetical protein); BFO_3138 (Hypothetical protein); BFO_3139 (CDP-alcohol phosphatidyltransferase); BFO_3140 (Haloacid dehalogenase-like hydrolase); BFO_3141 (Hypothetical protein); BFO_3142 (Efflux transporter, RND family, MFP subunit); BFO_3143 (Heavy metal efflux pump, CzcA family); BFO_3144 (Outer membrane efflux protein) -> Mostly uncharacterized, incl. Nucleotidyl transferase, and TrkA-C domain
BFO_3135 (Putative lipoprotein); BFO_3136 (TrkA C-terminal domain protein); BFO_3137 (Hypothetical protein); BFO_3138 (Hypothetical protein); BFO_3139 (CDP-alcohol phosphatidyltransferase); BFO_3140 (Haloacid dehalogenase-like hydrolase) -> Mixed, incl. Nucleotidyl transferase, and TrkA-C domain
BFO_0069 (Hypothetical protein); BFO_0070 (Ribosomal peptide natural product small molecule); BFO_0071 (Hypothetical protein); BFO_0072 (Hypothetical protein); BFO_0073 (Hypothetical protein); BFO_0342 (Hypothetical protein); BFO_0343 (Hypothetical protein); BFO_0344 (Hypothetical protein); BFO_0345 (Hypothetical protein); BFO_0346 (Hypothetical protein); lepB_1 (Signal peptidase I); BFO_0348 (Hypothetical protein); BFO_0353 (Hypothetical protein); BFO_0354 (Hypothetical protein); BFO_0355 (Hypothetical protein); BFO_0356 (Hypothetical protein); BFO_0357 (O-antigen polymerase); BFO_0358 (Hypothetical protein); BFO_0371 (Putative lipoprotein); BFO_0372 (Identified by match to protein family HMM PF07610); BFO_0373 (O-antigen polymerase); lepB_2 (Signal peptidase I); BFO_0375 (Hypothetical protein); BFO_0376 (Glycosyltransferase, group 2 family protein); BFO_0377 (Hypothetical protein); BFO_0378 (Hydrophobic domain protein); BFO_0379 (Polysaccharide biosynthesis protein); BFO_0381 (Hypothetical protein); BFO_0382 (Efflux transporter, RND family, MFP subunit); BFO_0383 (Hypothetical protein); BFO_0384 (Hypothetical protein); BFO_0385 (Hypothetical protein); BFO_0386 (Hypothetical protein); BFO_0387 (Identified by match to protein family HMM PF00873); BFO_0388 (Outer membrane efflux protein); BFO_0389 (Putative membrane protein); BFO_2042 (IgA Peptidase M64); BFO_2236 (Hypothetical protein); BFO_2245 (Hypothetical protein); BFO_2301 (Hypothetical protein); BFO_2302 (Tetratricopeptide repeat protein); BFO_2307 (F5/8 type C domain protein); BFO_3062 (O-antigen polymerase) -> Mostly uncharacterized, incl. O-Antigen ligase, and Domain of unknown function (DUF4934)
BFO_0342 (Hypothetical protein); BFO_0343 (Hypothetical protein); BFO_0344 (Hypothetical protein); BFO_0345 (Hypothetical protein); BFO_0346 (Hypothetical protein); lepB_1 (Signal peptidase I); BFO_0348 (Hypothetical protein); BFO_0353 (Hypothetical protein); BFO_0354 (Hypothetical protein); BFO_0355 (Hypothetical protein); BFO_0356 (Hypothetical protein); BFO_0357 (O-antigen polymerase); BFO_0358 (Hypothetical protein); BFO_0371 (Putative lipoprotein); BFO_0372 (Identified by match to protein family HMM PF07610); BFO_0373 (O-antigen polymerase); lepB_2 (Signal peptidase I); BFO_0375 (Hypothetical protein); BFO_0376 (Glycosyltransferase, group 2 family protein); BFO_0377 (Hypothetical protein); BFO_0378 (Hydrophobic domain protein); BFO_0379 (Polysaccharide biosynthesis protein); BFO_0381 (Hypothetical protein); BFO_0382 (Efflux transporter, RND family, MFP subunit); BFO_0383 (Hypothetical protein); BFO_0384 (Hypothetical protein); BFO_0385 (Hypothetical protein); BFO_0386 (Hypothetical protein); BFO_0387 (Identified by match to protein family HMM PF00873); BFO_0388 (Outer membrane efflux protein); BFO_0389 (Putative membrane protein); BFO_2042 (IgA Peptidase M64); BFO_2236 (Hypothetical protein); BFO_2245 (Hypothetical protein); BFO_2301 (Hypothetical protein); BFO_2302 (Tetratricopeptide repeat protein); BFO_2307 (F5/8 type C domain protein); BFO_3062 (O-antigen polymerase) -> Mostly uncharacterized, incl. O-Antigen ligase, and 6-bladed beta-propeller
